Rhodobacter capsulatus YW2
==========================

Carbohydrate-active enzymes of this genome, by CAZy family (locus or protein name [GenBank protein]).
Taxonomy ID: 1061
Lineage: cellular organisms; Bacteria; Pseudomonadati; Pseudomonadota; Alphaproteobacteria; Rhodobacterales; Rhodobacter group; Rhodobacter
Glycoside Hydrolases (GH) in 22 proteins; GlycosylTransferases (GT) in 37 proteins; Carbohydrate Esterases (CE) in 3 proteins; Carbohydrate-Binding Modules (CBM) in 4 proteins

GH1 (1): ACTTAL_09045 [XZQ31004.1]
GH3 (2): ACTTAL_04705 [XZQ31026.1]; ACTTAL_12470 [XZQ28332.1]
GH13 (3): ACTTAL_09735 (fragment) [XZQ27851.1]; ACTTAL_09070 [XZQ31009.1]; ACTTAL_09740 (fragment) [XZQ27852.1]
GH23 (4): ACTTAL_09230 (fragment) [XZQ27782.1]; ACTTAL_02590 [XZQ29876.1]; ACTTAL_02000 [XZQ29766.1]; ACTTAL_05965 [XZQ30471.1]
GH25 (1): ACTTAL_02735 [XZQ29904.1]
GH103 (2): ACTTAL_17810 [XZQ29272.1]; ACTTAL_01325 [XZQ29644.1]
GH108 (1): ACTTAL_02875 [XZQ29927.1]
GH144 (1): ACTTAL_12475 [XZQ28333.1]
GH186 (2): ACTTAL_01975 [XZQ31017.1]; ACTTAL_12190 [XZQ28280.1]
GHnc (3): ACTTAL_13840 [XZQ28577.1]; ACTTAL_00275 [XZQ29457.1]; ACTTAL_17145 [XZQ29161.1]
GT2 (4): ACTTAL_06265 [XZQ30520.1]; ACTTAL_00955 [XZQ29572.1]; ACTTAL_16735 [XZQ29087.1]; ACTTAL_01965 (MdoH) [XZQ31016.1]
GT2+GTnc (1): ACTTAL_05460 [XZQ30385.1]
GT4 (7): ACTTAL_15925 [XZQ28941.1]; ACTTAL_10315 [XZQ27949.1]; ACTTAL_05440 [XZQ30382.1]; ACTTAL_11560 (fragment) [XZQ28171.1]; ACTTAL_05435 (fragment) [XZQ31030.1]; ACTTAL_12935 [XZQ28416.1]; ACTTAL_10325 [XZQ27951.1]
GT4+GT2 (1): ACTTAL_00925 [XZQ29566.1]
GT14 (2): ACTTAL_00610 [XZQ29520.1]; ACTTAL_12870 [XZQ28404.1]
GT21 (1): ACTTAL_16740 [XZQ29088.1]
GT25 (1): ACTTAL_15235 [XZQ28824.1]
GT28 (1): ACTTAL_04520 [XZQ30227.1]
GT30 (3): ACTTAL_03645 [XZQ30070.1]; ACTTAL_03650 [XZQ30071.1]; ACTTAL_01245 [XZQ29628.1]
GT35 (1): ACTTAL_09450 [XZQ27816.1]
GT41 (1): ACTTAL_10810 [XZQ28037.1]
GT51 (4): ACTTAL_11235 [XZQ28113.1]; ACTTAL_18100 (PbpC) [XZQ29324.1]; ACTTAL_00885 (MtgA) [XZQ31010.1]; ACTTAL_17785 [XZQ29267.1]
GT107+GT107 (1): ACTTAL_15870 [XZQ28930.1]
GT119 (2): ACTTAL_04415 (RodA) [XZQ30207.1]; ACTTAL_04515 [XZQ30226.1]
GTnc (5): ACTTAL_00620 [XZQ29522.1]; ACTTAL_10320 [XZQ27950.1]; ACTTAL_08100 [XZQ30838.1]; ACTTAL_11455 [XZQ28150.1]; ACTTAL_08105 [XZQ30839.1]
CE4 (1): ACTTAL_13790 (PuuE) [XZQ28569.1]
CE9 (1): ACTTAL_18070 (NagA) [XZQ29318.1]
CE11 (1): ACTTAL_04560 (LpxC) [XZQ30233.1]
CBM48 (1): ACTTAL_09745 (fragment) [XZQ27853.1]
CBM48+GH13 (2): ACTTAL_09430 (GlgX) [XZQ27814.1]; ACTTAL_09760 (GlgB) [XZQ27855.1]
CBM50 (1): ACTTAL_11995 [XZQ28247.1]